Organism: Durio zibethinus
Source: MapMan bin assignment (PLAZA 5.0)

Genes assigned to this bin (21):
Duzib093G0312, Duzib041G0017, Duzib093G2235, Duzib147G1056, Duzib205G0530, Duzib235G0711, Duzib268G1864, Duzib192G0165, Duzib084G0626, Duzib205G1047, Duzib268G0984, Duzib116G0383, Duzib264G0801, Duzib251G0373, Duzib106G1202, Duzib213G0677, Duzib251G0075, Duzib248G0812, Duzib068G1153, Duzib084G0520, Duzib187G1120

MapMan bin: Protein modification > phosphorylation > TKL protein kinase superfamily > LRR-X protein kinase families > protein kinase (LRR-Xb)
Identifier: 18.4.1.10.2
Parent bin: Protein modification > phosphorylation > TKL protein kinase superfamily > LRR-X protein kinase families
